Photosynthesis > photophosphorylation > photosystem II > repair and reassembly cycle > assembly factor (LQY1)
Spirodela polyrhiza, MapMan bin assignment (PLAZA 5.0)

Identifier: 1.1.1.4.9
Parent bin: Photosynthesis > photophosphorylation > photosystem II > repair and reassembly cycle

Genes assigned to this bin (1):
- Spipo1G0063000
